Organism: Ananas comosus
Source: PlantRegMap (part 3 of 3)
Method: promoter scan with the factor's binding motif, no further support

Genes with the motif in their promoter, continued:
Aco000130, Aco014197, Aco012999, Aco017301, Aco030013, Aco012987, Aco012324, Aco019169, Aco030941, Aco017951, Aco015900, Aco010013, Aco007821, Aco014630, Aco001555, Aco023425, Aco005377, Aco007042, Aco016703, Aco000348, Aco000536, Aco021620, Aco030380, Aco020983, Aco022518,
Aco003473, Aco015535, Aco001052, Aco016754, Aco010156, Aco011362, Aco022153, Aco012167, Aco005945, Aco012038, Aco003951, Aco007669, Aco008970, Aco012886, Aco013171, Aco014829, Aco027074, Aco018893, Aco002328, Aco030122, Aco002139, Aco014245, Aco003765, Aco014383, Aco025039,
Aco017326, Aco002436, Aco024022, Aco013868, Aco009842, Aco005401, Aco007161, Aco014792, Aco031163, Aco011043, Aco019702, Aco023113, Aco025810, Aco014588, Aco005590, Aco000220, Aco011828, Aco024612, Aco011746, Aco006485, Aco024965, Aco003948, Aco007466, Aco010311, Aco015793,
Aco009246, Aco002898, Aco007873, Aco006077, Aco027416, Aco022559, Aco006240, Aco031237, Aco012904, Aco008772, Aco015764, Aco031841, Aco011428, Aco007476, Aco008021, Aco017261, Aco027746, Aco001886, Aco014751, Aco016140, Aco013103, Aco011465, Aco012012, Aco015864, Aco004337,
Aco014662, Aco018571, Aco020101, Aco005756, Aco031131, Aco007262, Aco014601, Aco021595, Aco010421, Aco021242, Aco012208, Aco002953, Aco031460, Aco026496, Aco006393, Aco013285, Aco014633, Aco026719, Aco014660, Aco010186, Aco001959, Aco015806, Aco027156, Aco030298, Aco001199,
Aco004860, Aco022694, Aco001160, Aco004592, Aco020115, Aco012451, Aco014590, Aco022095, Aco004645, Aco004843, Aco028591, Aco002221, Aco022623, Aco011411, Aco000427, Aco009330, Aco007824, Aco001821, Aco012054, Aco020845, Aco007652, Aco018475, Aco009100, Aco014936, Aco018876,
Aco000667, Aco002391, Aco011686, Aco017234, Aco006947, Aco029993, Aco011810, Aco009545, Aco020424, Aco024148, Aco013335, Aco020013, Aco013833, Aco021291, Aco011209, Aco016891, Aco029183, Aco024878, Aco002817, Aco017018, Aco022638, Aco018544, Aco016851, Aco023283, Aco023293,
Aco016565, Aco017977, Aco018173, Aco029768, Aco009726, Aco013679, Aco031808, Aco002517, Aco018007, Aco004885, Aco029980, Aco022326, Aco002306, Aco017291, Aco021382, Aco000544, Aco019056, Aco019086, Aco005717, Aco008986, Aco012362, Aco010829, Aco006314, Aco001165, Aco007353,
Aco030726, Aco003663, Aco013353, Aco017502, Aco030868, Aco012573, Aco017542, Aco014231, Aco030021, Aco016658, Aco005902, Aco002245, Aco013392, Aco011213, Aco012364, Aco007917, Aco012486, Aco017537, Aco026367, Aco012809, Aco007418, Aco003377, Aco016074, Aco012142, Aco029114,
Aco005483, Aco020397, Aco024093, Aco021121, Aco008105, Aco021664, Aco030709, Aco011627, Aco024959, Aco018913, Aco003367, Aco011715, Aco025780, Aco007277, Aco001356, Aco001964, Aco002111, Aco024325, Aco004847, Aco026798, Aco029648, Aco018537, Aco004657, Aco006296, Aco024466,
Aco005953, Aco009887, Aco008882, Aco008597, Aco011212, Aco027466, Aco011665, Aco009474, Aco013371, Aco017462, Aco012243, Aco009863, Aco028185, Aco015049, Aco027040, Aco031655, Aco015188, Aco001602, Aco015606, Aco009974, Aco008759, Aco007460, Aco022823, Aco023207, Aco017164,
Aco023025, Aco001929, Aco000849, Aco013625, Aco015398, Aco020718, Aco000613, Aco002470, Aco029667, Aco007408, Aco018489, Aco006933, Aco004674, Aco021007, Aco019974, Aco005477, Aco015860, Aco006948, Aco011859, Aco028952, Aco002205, Aco027869, Aco029620, Aco011023, Aco024240,
Aco006257, Aco026408, Aco013311, Aco014881, Aco007591, Aco005556, Aco018703, Aco026877, Aco020714, Aco020280, Aco015434, Aco014635, Aco013248, Aco028790, Aco017276, Aco007127, Aco007930, Aco000371, Aco021974, Aco007283, Aco019059, Aco008136, Aco003150, Aco021047, Aco004831,
Aco027425, Aco000958, Aco026888, Aco015439, Aco003959, Aco016394, Aco010097, Aco009378, Aco013522, Aco020425, Aco019195, Aco004417, Aco023061, Aco007599, Aco016115, Aco011930, Aco019697, Aco018411, Aco019067, Aco008559, Aco024845, Aco005322, Aco028860, Aco031331, Aco021125,
Aco006045, Aco013499, Aco008935, Aco022558, Aco030858, Aco030485, Aco018810, Aco008201, Aco014365, Aco016473, Aco001093, Aco012426, Aco029862, Aco002480, Aco003856, Aco027843, Aco028594, Aco017432, Aco003736, Aco017068, Aco009515, Aco017453, Aco000884, Aco008902, Aco013876,
Aco016031, Aco001994, Aco021683, Aco011376, Aco021488, Aco003491, Aco004161, Aco021008, Aco014711, Aco010233, Aco001585, Aco017332, Aco024054, Aco016920, Aco004824, Aco016222, Aco009260, Aco020262, Aco011990, Aco021658, Aco029190, Aco006819, Aco017051, Aco001355, Aco005948,
Aco002941, Aco013818, Aco027440, Aco015751, Aco017753, Aco011622, Aco012122, Aco023505, Aco029258, Aco025442, Aco013757, Aco003387, Aco020633, Aco008710, Aco009372, Aco000491, Aco029098, Aco017033, Aco014611, Aco006150, Aco002119, Aco014976, Aco026053, Aco010184, Aco008516,
Aco017745, Aco012830, Aco011248, Aco012694, Aco011583, Aco019772, Aco002162, Aco031118, Aco028320, Aco019735, Aco028306, Aco004301, Aco028413, Aco020304, Aco011010, Aco002220, Aco009739, Aco019852, Aco014740, Aco006255, Aco016986, Aco026203, Aco000627, Aco026310, Aco022612,
Aco020544, Aco018812, Aco016592, Aco019116, Aco029747, Aco002886, Aco003319, Aco027482, Aco013476, Aco020393, Aco002985, Aco018924, Aco013640, Aco003614, Aco025165, Aco024023, Aco002314, Aco005198, Aco031075, Aco009040, Aco026904, Aco028644, Aco024395, Aco002457, Aco010890,
Aco028288, Aco026928, Aco009632, Aco031325, Aco000689, Aco030344, Aco008050, Aco012034, Aco013231, Aco001848, Aco002944, Aco022934, Aco013449, Aco029041, Aco019914, Aco004205, Aco006514, Aco002255, Aco026886, Aco013179, Aco003816, Aco029407, Aco017504, Aco019076, Aco011526,
Aco028581, Aco007993, Aco007362, Aco007470, Aco020999, Aco016736, Aco023451, Aco021915, Aco005844, Aco001468, Aco005208, Aco004698, Aco017465, Aco005548, Aco030142, Aco016932, Aco006179, Aco001995, Aco015827, Aco031708, Aco019556, Aco004751, Aco013817, Aco031788, Aco002822,
Aco023323, Aco011738, Aco024130, Aco017458, Aco031839, Aco003318, Aco017268, Aco002381, Aco010819, Aco028967, Aco011047, Aco012073, Aco006549, Aco015722, Aco024544, Aco015847, Aco008592, Aco020925, Aco020484, Aco002099, Aco021774, Aco007548, Aco006863, Aco014701, Aco021562,
Aco004853, Aco000376, Aco009340, Aco002239, Aco011581, Aco016126, Aco011217, Aco017021, Aco017204, Aco021114, Aco024353, Aco003806, Aco009471, Aco004800, Aco028721, Aco004181, Aco013724, Aco002655, Aco013487, Aco023894, Aco002435, Aco011395, Aco031212, Aco013155, Aco011891,
Aco004369, Aco019072, Aco023509, Aco018029, Aco010432, Aco001603, Aco006242, Aco024386, Aco029654, Aco014034, Aco014461, Aco016412, Aco026913, Aco000909, Aco004468, Aco019477, Aco002203, Aco006567, Aco022495, Aco026472, Aco025496, Aco015281, Aco026337, Aco000746, Aco003761,
Aco004305, Aco018017, Aco007196, Aco027660, Aco020588, Aco000120, Aco014930, Aco009945, Aco022019, Aco005734, Aco020531, Aco013213, Aco013586, Aco029197, Aco009627, Aco023989, Aco002630, Aco012061, Aco010389, Aco031060, Aco030543, Aco015179, Aco021318, Aco021118, Aco006886,
Aco025694, Aco024613, Aco004916, Aco011100, Aco012021, Aco001073, Aco002868, Aco011609, Aco025473, Aco021417, Aco022735, Aco019696, Aco001650, Aco011173, Aco017940, Aco013669, Aco000135, Aco030634, Aco012340, Aco016376, Aco007179, Aco002334, Aco004866, Aco026893, Aco006004,
Aco030515, Aco022162, Aco006468, Aco029356, Aco023107, Aco010029, Aco003234, Aco018698, Aco000781, Aco030822, Aco016145, Aco015095, Aco022239, Aco010276, Aco015366, Aco018181, Aco024595, Aco014124, Aco003509, Aco002180, Aco021352, Aco012250, Aco005103, Aco002405, Aco015698,
Aco004415, Aco023042, Aco025983, Aco005495, Aco008572, Aco010489, Aco007950, Aco023654, Aco025080, Aco007807, Aco012376, Aco031280, Aco019384, Aco018092, Aco003842, Aco028330, Aco006829, Aco011874, Aco019686, Aco000091, Aco019078, Aco014390, Aco005557, Aco003809, Aco012725,
Aco024495, Aco026225, Aco004304, Aco019619, Aco015657, Aco010636, Aco022475, Aco001283, Aco005737, Aco003203, Aco010190, Aco004334, Aco013110, Aco000182, Aco017007, Aco008007, Aco017766, Aco028759, Aco023409, Aco023689, Aco000317, Aco009362, Aco004121, Aco000624, Aco019290,
Aco004055, Aco000521, Aco015246, Aco001320, Aco006058, Aco007680, Aco030264, Aco013742, Aco023288, Aco022300, Aco004026, Aco004269, Aco010617, Aco007234, Aco029508, Aco012126, Aco008801, Aco018400, Aco014906, Aco006463, Aco029033, Aco021321, Aco002493, Aco004710, Aco024207,
Aco006423, Aco002673, Aco009402, Aco021332, Aco030049, Aco013634, Aco024006, Aco006151, Aco010625, Aco021848, Aco000264, Aco006311, Aco024138, Aco005868, Aco017396, Aco013504, Aco008721, Aco017780, Aco007009, Aco004678, Aco007959, Aco028540, Aco011745, Aco010777, Aco001846,
Aco006115, Aco014583, Aco001972, Aco005721, Aco016537, Aco010934, Aco012754, Aco012956, Aco010234, Aco019775, Aco005754, Aco030608, Aco019367, Aco007308, Aco009472, Aco009823, Aco018242, Aco029763, Aco009531, Aco000580, Aco007320, Aco012822, Aco002028, Aco004997, Aco011397,
Aco003783, Aco005237, Aco024663, Aco003446, Aco000073, Aco010906, Aco020271, Aco011445, Aco002100, Aco018695, Aco010564, Aco019240, Aco004223, Aco020407, Aco020898, Aco009008, Aco017419, Aco005415, Aco031519, Aco015709, Aco016413, Aco029586, Aco026737, Aco000174, Aco001819,
Aco007266, Aco013472, Aco007603, Aco005399, Aco017950, Aco003468, Aco009270, Aco008224, Aco016392, Aco012345, Aco007339, Aco021725, Aco030365, Aco000695, Aco002054, Aco022750, Aco015966, Aco020195, Aco029929, Aco017096, Aco022838, Aco005507, Aco010001, Aco015265, Aco014074,
Aco015370, Aco002325, Aco015387, Aco001495, Aco024847, Aco001871, Aco012925, Aco006098, Aco020840, Aco022286, Aco010251, Aco002376, Aco029387, Aco029082, Aco006145, Aco012298, Aco028554, Aco025725, Aco012729, Aco014562, Aco000012, Aco031864, Aco014199, Aco007181, Aco031221,
Aco013616, Aco008569, Aco023272, Aco015369, Aco007243, Aco017604, Aco004782, Aco024424, Aco015291, Aco021129, Aco018845, Aco007442, Aco018088, Aco028822, Aco006377, Aco028484, Aco020879, Aco003554, Aco016611, Aco019500, Aco019635, Aco000412, Aco000773, Aco020038, Aco005156,
Aco024586, Aco018146, Aco010516, Aco029558, Aco010315, Aco008982, Aco015661, Aco025575, Aco010228, Aco019826, Aco004505, Aco027932, Aco006891, Aco006693, Aco005682, Aco020025, Aco015306, Aco002186, Aco003079, Aco030291, Aco017837, Aco018711, Aco013977, Aco022627, Aco023330,
Aco012240, Aco012375, Aco002198, Aco012119, Aco013528, Aco016947, Aco026583, Aco007066, Aco019064, Aco031352, Aco029830, Aco018734, Aco001080, Aco016267, Aco017858, Aco013464, Aco013207, Aco006913, Aco014922, Aco002331, Aco007407, Aco008766, Aco015327, Aco000240, Aco013456,
Aco028100, Aco013626, Aco002566, Aco020197, Aco013599, Aco017244, Aco003588, Aco011813, Aco009890, Aco029566, Aco030687, Aco012793, Aco003793, Aco019856, Aco012325, Aco005123, Aco028390, Aco023427, Aco016620, Aco026734, Aco018095, Aco001115, Aco031762, Aco026200, Aco008975,
Aco004801, Aco010778, Aco003555, Aco007564, Aco022245, Aco005204, Aco012541, Aco022297, Aco011297, Aco021016, Aco005572, Aco001334, Aco008750, Aco013732, Aco013947, Aco010143, Aco007642, Aco005837, Aco012866, Aco026896, Aco019335, Aco022707, Aco008043, Aco000769, Aco015359,
Aco031211, Aco026473, Aco012691, Aco014312, Aco023808, Aco000153, Aco015299, Aco014865, Aco004370, Aco017665, Aco003087, Aco013571, Aco003672, Aco004861, Aco009962, Aco016167, Aco020934, Aco000661, Aco011112, Aco017654, Aco012655, Aco001340, Aco007666, Aco016728, Aco000248,
Aco009702, Aco009667, Aco023648, Aco006052, Aco004041, Aco014422, Aco021422, Aco021099, Aco005704, Aco006729, Aco011844, Aco029840, Aco005418, Aco015395, Aco012535, Aco023685, Aco023640, Aco010943, Aco018156, Aco019108, Aco015782, Aco000413, Aco031128, Aco003941, Aco017834,
Aco008441, Aco030680, Aco014203, Aco029392, Aco002542, Aco022112, Aco025769, Aco000046, Aco031852, Aco016059, Aco004571, Aco007885, Aco010397, Aco000402, Aco010499, Aco016541, Aco023117, Aco007282, Aco011862, Aco000083, Aco023878, Aco014873, Aco015916, Aco001480, Aco000852,
Aco007814, Aco007403, Aco007413, Aco005885, Aco013711, Aco022722, Aco006118, Aco018999, Aco029053, Aco004306, Aco004100, Aco001820, Aco001611, Aco013416, Aco021389, Aco000965, Aco016039, Aco001891, Aco018355, Aco026079, Aco030953, Aco016320, Aco001127, Aco014876, Aco023115,
Aco012399, Aco028001, Aco020340, Aco001965, Aco010105, Aco000802, Aco030273, Aco004829, Aco015662, Aco025394, Aco014854, Aco019055, Aco017042, Aco017993, Aco009458, Aco006404, Aco020181, Aco017380, Aco028873, Aco000095, Aco010032, Aco001481, Aco031892, Aco003802, Aco000199,
Aco001971, Aco027575, Aco000026, Aco002785, Aco007166, Aco009033, Aco002676, Aco031807, Aco006590, Aco008668, Aco015640, Aco030414, Aco030705, Aco014361, Aco021665, Aco014682, Aco016608, Aco029242, Aco003425, Aco013079, Aco029520, Aco000379, Aco004424, Aco001472, Aco004611,
Aco017241, Aco014247, Aco019469, Aco013880, Aco005275, Aco004828, Aco002004, Aco008063, Aco017080, Aco012355, Aco029553, Aco015245, Aco005350, Aco012401, Aco029538, Aco013786, Aco009609, Aco021653, Aco029101, Aco018813, Aco008931, Aco001156, Aco018262, Aco005897, Aco002727,
Aco022325, Aco017253, Aco004759, Aco024567, Aco014677, Aco005549, Aco012268, Aco000643, Aco000614, Aco019628, Aco001154, Aco010206, Aco029175, Aco000997, Aco014079, Aco013180, Aco006395, Aco012720, Aco019379, Aco000249, Aco023966, Aco012937, Aco023731, Aco017082, Aco021918,
Aco004615, Aco003099, Aco016028, Aco027647, Aco006738, Aco021642, Aco030593, Aco013784, Aco001978, Aco012593, Aco005884, Aco018672, Aco002986, Aco001524, Aco015503, Aco031598, Aco029401, Aco024992, Aco022223, Aco004166, Aco013857, Aco007125, Aco002342, Aco001318, Aco025890,
Aco004378, Aco016567, Aco005317, Aco014063, Aco024679, Aco004320, Aco015247, Aco027095, Aco017911, Aco015967, Aco014012, Aco029575, Aco001332, Aco018417, Aco012151, Aco006633, Aco004500, Aco021911, Aco003673, Aco000401, Aco026620, Aco015219, Aco012458, Aco023065, Aco009980,
Aco009227, Aco006188, Aco015880, Aco016810, Aco011523, Aco014533, Aco015047, Aco030500, Aco022313, Aco009021, Aco002713, Aco016192, Aco004224, Aco021635, Aco006191, Aco007833, Aco028263, Aco016594, Aco002875, Aco000358, Aco011856, Aco015714, Aco010196, Aco018554, Aco024265,
Aco000006, Aco027248, Aco015146, Aco004587, Aco015629, Aco015187, Aco014309, Aco023903, Aco027135, Aco016421, Aco021618, Aco015895, Aco024911, Aco002272, Aco006940, Aco010326, Aco021344, Aco004841, Aco000599, Aco018501, Aco020341, Aco006654, Aco018166, Aco021938, Aco011312,
Aco022148, Aco013607, Aco007920, Aco014375, Aco016198, Aco021528, Aco017412, Aco016322, Aco016939, Aco018069, Aco000659, Aco022649, Aco018756, Aco000765, Aco019260, Aco004310, Aco023106, Aco029138, Aco026959, Aco000125, Aco029534, Aco002445, Aco011202, Aco012377, Aco004816,
Aco011306, Aco008972, Aco013201, Aco001671, Aco018937, Aco023310, Aco011959, Aco011018, Aco007201, Aco014198, Aco026680, Aco026058, Aco018531, Aco005161, Aco011291, Aco024995, Aco019719, Aco024015, Aco006085, Aco007667, Aco000492, Aco006464, Aco019685, Aco014358, Aco010173,
Aco002623, Aco022644, Aco004138, Aco021064, Aco015803, Aco016799, Aco009184, Aco020646, Aco006168, Aco020509, Aco015108, Aco009353, Aco003902, Aco005087, Aco005414, Aco027927, Aco029025, Aco023866, Aco017853, Aco018494, Aco000255, Aco019369, Aco022738, Aco004474, Aco000994,
Aco020155, Aco017249, Aco025566, Aco018384, Aco025600, Aco027543, Aco030283, Aco003595, Aco024523, Aco014843, Aco015549, Aco000293, Aco000666, Aco022164, Aco015383, Aco026951, Aco016373, Aco025111, Aco006430, Aco011725, Aco018722, Aco017510, Aco009160, Aco005254, Aco003071,
Aco019554, Aco014288, Aco012175, Aco011406, Aco010124, Aco013667, Aco005282, Aco022723, Aco019523, Aco011031, Aco016914, Aco031812, Aco007244, Aco006236, Aco003366, Aco004218, Aco025948, Aco021130, Aco030192, Aco000333, Aco019672, Aco018392, Aco003466, Aco013422, Aco019972,
Aco018577, Aco016522, Aco022973, Aco013172, Aco013186, Aco009714, Aco006300, Aco017451, Aco006709, Aco020952, Aco015544, Aco006399, Aco017482, Aco029879, Aco000281, Aco017958, Aco004895, Aco011545, Aco001934, Aco013705, Aco018817, Aco031759, Aco004697, Aco001941, Aco008672,
Aco029904, Aco016345, Aco010523, Aco014782, Aco002831, Aco006622, Aco023328, Aco013220, Aco008648, Aco007054, Aco023433, Aco008290, Aco010548, Aco004466, Aco006398, Aco001108, Aco005722, Aco015169, Aco013785, Aco012301, Aco006666, Aco006867, Aco002543, Aco007828, Aco015879,
Aco010356, Aco019383, Aco012807, Aco019105, Aco000167, Aco010506, Aco017248, Aco015252, Aco011094, Aco000739, Aco016707, Aco030223, Aco031853, Aco015990, Aco010305, Aco023348, Aco009284, Aco007050, Aco002441, Aco014273, Aco030289, Aco010088, Aco025467, Aco006855, Aco011056,
Aco023988, Aco003665, Aco013289, Aco020681, Aco021109, Aco014860, Aco007518, Aco012602, Aco028019, Aco024180, Aco017363, Aco016618, Aco028372, Aco004967, Aco018645, Aco017624, Aco016967, Aco009968, Aco003090, Aco013473, Aco000388, Aco014237, Aco025419, Aco031820, Aco016432,
Aco031627, Aco006700, Aco022643, Aco000108, Aco025048, Aco012342, Aco009573, Aco026529, Aco015705, Aco005431, Aco004713, Aco021326, Aco017219, Aco009990, Aco021040, Aco010861, Aco003770, Aco003498, Aco000914, Aco005767, Aco011413, Aco011882, Aco016112, Aco003215, Aco020926,
Aco012059, Aco004795, Aco008220, Aco011871, Aco010354, Aco018454, Aco016827, Aco013306, Aco011552, Aco018528, Aco000168, Aco000530, Aco001854, Aco018218, Aco006520, Aco011714, Aco012036, Aco015479, Aco030014, Aco006608, Aco005233, Aco006015, Aco013893, Aco019232, Aco007609,
Aco019564, Aco016239, Aco002671, Aco007205, Aco003266, Aco000651, Aco019052, Aco017088, Aco000269, Aco000238, Aco026065, Aco015924, Aco015616, Aco008226, Aco018639, Aco023294, Aco011754, Aco009439, Aco018001, Aco019865, Aco017824, Aco019834, Aco003311, Aco002104, Aco019522,
Aco005641, Aco028580, Aco007498, Aco023855, Aco015704, Aco025441, Aco004279, Aco014271, Aco028387, Aco014665, Aco018288, Aco005927, Aco028786, Aco019019, Aco004683, Aco005692, Aco016961, Aco011484, Aco003956, Aco002717, Aco011539, Aco031719, Aco024481, Aco011584, Aco009762,
Aco004419, Aco011279, Aco028694, Aco004017, Aco009881, Aco007674, Aco007280, Aco008194, Aco001274, Aco007043, Aco007195, Aco015379, Aco012064, Aco006976, Aco019945, Aco002398, Aco001601, Aco011015, Aco014242, Aco025405, Aco018618, Aco007837, Aco001317, Aco025672, Aco003156,
Aco000670, Aco005423, Aco017050, Aco014687, Aco025078, Aco013351, Aco011083, Aco010362, Aco009152, Aco004560, Aco000194, Aco009286, Aco003968, Aco022207, Aco016945, Aco007546, Aco028708, Aco000901, Aco006814, Aco005192, Aco017822, Aco013889, Aco011722, Aco021022, Aco009987,
Aco006352, Aco010752, Aco021128, Aco000639, Aco029460, Aco015272, Aco002601, Aco007450, Aco007134, Aco018250, Aco011247, Aco011769, Aco030392, Aco014351, Aco029937, Aco027755, Aco009903, Aco017032, Aco018082, Aco002455, Aco011909, Aco012816, Aco025282, Aco007830, Aco030863,
Aco016269, Aco017806, Aco013090, Aco022051, Aco028477, Aco000206, Aco012136, Aco013017, Aco012788, Aco026405, Aco015217, Aco020901, Aco004396, Aco011558, Aco002614, Aco008185, Aco000452, Aco001640, Aco026249, Aco006617, Aco006341, Aco021407, Aco016195, Aco014308, Aco024339,
Aco011565, Aco006287, Aco015676, Aco028536, Aco003548, Aco003757, Aco003932, Aco018432, Aco028116, Aco014423, Aco016136, Aco021584, Aco000698, Aco014447, Aco011184, Aco027118, Aco012286, Aco013163, Aco014270, Aco019377, Aco013339, Aco013895, Aco004405, Aco019459, Aco027115,
Aco030479, Aco006175, Aco008650, Aco003280, Aco023598, Aco000107, Aco022755, Aco006472, Aco007871, Aco019864, Aco002680, Aco018540, Aco012263, Aco024996, Aco014942, Aco008225, Aco018106, Aco013275, Aco012085, Aco006571, Aco004893, Aco009668, Aco001806, Aco009265, Aco006887,
Aco027351, Aco026089, Aco026353, Aco020679, Aco027370, Aco020912, Aco028032, Aco008342, Aco019435, Aco031329, Aco030383, Aco017139, Aco001901, Aco013851, Aco005334, Aco020779, Aco016277, Aco000123, Aco002421, Aco002358, Aco017679, Aco010518, Aco014972, Aco029855, Aco022847,
Aco003397, Aco018564, Aco009584, Aco009073, Aco004732, Aco022022, Aco031882, Aco015989, Aco003400, Aco000983, Aco006256, Aco020343, Aco004388, Aco028096, Aco013354, Aco000907, Aco014254, Aco027807, Aco028138, Aco006575, Aco024367, Aco026232, Aco004335, Aco022516, Aco006044,
Aco011361, Aco002201, Aco009865, Aco026217, Aco012749, Aco014945, Aco018598, Aco024398, Aco015615, Aco021431, Aco016737, Aco017496, Aco016690, Aco010321, Aco016669, Aco011910, Aco004672, Aco019360, Aco009404, Aco010864, Aco002779, Aco013250, Aco003235, Aco004308, Aco008179,
Aco017420, Aco005053, Aco017183, Aco012620, Aco012634, Aco014834, Aco006648, Aco000723, Aco006294, Aco011533, Aco020812, Aco003467, Aco012369, Aco005654, Aco000882, Aco005727, Aco027086, Aco017479, Aco015195, Aco012223, Aco015564, Aco000738, Aco023151, Aco009183, Aco018208,
Aco001707, Aco027593, Aco022669, Aco022775, Aco027845, Aco031132, Aco014785, Aco013600, Aco016691, Aco015610, Aco006747, Aco008160, Aco004257, Aco001486, Aco005010, Aco023917, Aco000011, Aco006498, Aco001697, Aco006687, Aco018873, Aco027975, Aco021932, Aco007109, Aco002118,
Aco009691, Aco004465, Aco004693, Aco015501, Aco016315, Aco019201, Aco000154, Aco016679, Aco018096, Aco001185, Aco003700, Aco028029, Aco025554, Aco013030, Aco007766, Aco029832, Aco016566, Aco015194, Aco005355, Aco010739, Aco021668, Aco021767, Aco022918, Aco020522, Aco011069,
Aco017975, Aco004214, Aco006079, Aco007264, Aco007670, Aco004361, Aco009256, Aco016159, Aco012619, Aco000100, Aco012957, Aco010631, Aco000136, Aco024755, Aco029519, Aco024039, Aco009874, Aco007835, Aco011858, Aco007772, Aco014618, Aco024242, Aco003934, Aco001693, Aco013700,
Aco001732, Aco014996, Aco009600, Aco030319, Aco000084, Aco024225, Aco018566, Aco025525, Aco010613, Aco023872, Aco020945, Aco004544, Aco019785, Aco001294, Aco013341, Aco012189, Aco025177, Aco011335, Aco024343, Aco005352, Aco004884, Aco002402, Aco029301, Aco010589, Aco026919,
Aco018875, Aco031667, Aco025874, Aco002572, Aco005862, Aco019424, Aco009368, Aco026571, Aco002417, Aco013148, Aco021309, Aco018063, Aco005751, Aco017754, Aco013618, Aco027397, Aco005318, Aco023264, Aco028950, Aco018880, Aco019045, Aco020730, Aco028327, Aco021292, Aco000032,
Aco000653, Aco019525, Aco024616, Aco027977, Aco009349, Aco017290, Aco020087, Aco014099, Aco015672, Aco009602, Aco015581, Aco019413, Aco008116, Aco006135, Aco008745, Aco020305, Aco005760, Aco004869, Aco009868, Aco022308, Aco028425, Aco003611, Aco001384, Aco028183, Aco014492,
Aco029153, Aco023279, Aco012192, Aco008062, Aco019236, Aco031158, Aco018157, Aco013545, Aco026527, Aco018199, Aco020667, Aco006062, Aco016767, Aco010153, Aco005174, Aco030898, Aco010538, Aco003006, Aco027674, Aco011879, Aco013224, Aco008209, Aco030498, Aco025728, Aco027815,
Aco011818, Aco026193, Aco023048, Aco009405, Aco002344, Aco029923, Aco019003, Aco025022, Aco009136, Aco010359, Aco031495, Aco018478, Aco006769, Aco007777, Aco025004, Aco010106, Aco001037, Aco012494, Aco029587, Aco016607, Aco016956, Aco017488, Aco006402, Aco001304, Aco004606,
Aco011195, Aco005890, Aco013799, Aco000321, Aco003764, Aco024739, Aco005424, Aco024260, Aco005585, Aco016437, Aco018072, Aco015162, Aco020320, Aco007072, Aco004770, Aco022394, Aco010536, Aco003629, Aco023518, Aco003135, Aco008076, Aco006005, Aco011822, Aco002170, Aco006286,
Aco011402, Aco019542, Aco008684, Aco007258, Aco010526, Aco030288, Aco016177, Aco000184, Aco007891, Aco031835, Aco001673, Aco022024, Aco030323, Aco004273, Aco031565, Aco005291, Aco001041, Aco030001, Aco013214, Aco028308, Aco030721, Aco021124, Aco002042, Aco025610, Aco011216,
Aco013075, Aco031823, Aco026054, Aco004679, Aco005513, Aco026917, Aco004777, Aco017719, Aco014208, Aco000996, Aco005000, Aco015741, Aco007721, Aco002578, Aco023133, Aco017158, Aco003497, Aco015074, Aco011544, Aco002759, Aco024376, Aco004638, Aco004037, Aco012642, Aco012820,
Aco017556, Aco019720, Aco020897, Aco005127, Aco018808, Aco018862, Aco021247, Aco013361, Aco010600, Aco015790, Aco002327, Aco012320, Aco029531, Aco010611, Aco012938, Aco026691, Aco015393, Aco027719, Aco011252, Aco023183, Aco011296, Aco017522, Aco026624, Aco015463, Aco023289,
Aco025822, Aco011024, Aco016381, Aco031616, Aco016314, Aco030571, Aco017549, Aco013952, Aco005843, Aco012104, Aco011920, Aco007780, Aco024428, Aco026873, Aco015474, Aco027004, Aco009081, Aco017155, Aco023053, Aco009022, Aco003204, Aco031427, Aco012852, Aco002371, Aco025306,
Aco021515, Aco003927, Aco021778, Aco005311, Aco011674, Aco025588, Aco018358, Aco017039, Aco026868, Aco023225, Aco020565, Aco006041, Aco007428, Aco014998, Aco003910, Aco014756, Aco025193, Aco009452, Aco014117, Aco015213, Aco008247, Aco022198, Aco016999, Aco013129, Aco021633,
Aco002766, Aco026099, Aco019745, Aco003508, Aco019230, Aco000710, Aco019540, Aco009710, Aco010409, Aco008398, Aco006870, Aco000810, Aco024221, Aco013084, Aco005976, Aco019381, Aco025407, Aco002712, Aco021360, Aco002714, Aco017694, Aco020363, Aco026312, Aco020515, Aco000390,
Aco007904, Aco017306, Aco002107, Aco012736, Aco018240, Aco008577, Aco004480, Aco000571, Aco008688, Aco022402, Aco013036, Aco013943, Aco010910, Aco023513, Aco022958, Aco020017, Aco016054, Aco025082, Aco017198, Aco029395, Aco004695, Aco028307, Aco015731, Aco013983, Aco011730,
Aco001896, Aco006130, Aco031666, Aco017807, Aco017348, Aco010607, Aco000707, Aco012778, Aco019421, Aco001975, Aco006433, Aco003960, Aco031737, Aco030766, Aco005075, Aco007326, Aco007215, Aco007114, Aco000869, Aco003126, Aco028348, Aco005234, Aco009023, Aco000821, Aco017207,
Aco027022, Aco015266, Aco020993, Aco005457, Aco026929, Aco012120, Aco007907, Aco002684, Aco012542, Aco006374, Aco020908, Aco011899, Aco011572, Aco013478, Aco007406, Aco001360, Aco015925, Aco007932, Aco016257, Aco021735, Aco020478, Aco002133, Aco015559, Aco022261, Aco014793,
Aco014057, Aco025316, Aco001760, Aco003069, Aco029371, Aco013637, Aco017740, Aco007029, Aco017825, Aco012468, Aco001186, Aco011876, Aco011669, Aco002153, Aco018918, Aco016513, Aco009782, Aco026709, Aco023813, Aco007207, Aco016982, Aco002092, Aco002786, Aco018671, Aco013661,
Aco008831, Aco008358, Aco017830, Aco016844, Aco007798, Aco015065, Aco011823, Aco013440, Aco024263, Aco019549, Aco022383, Aco013670, Aco004534, Aco026942, Aco010051, Aco022076, Aco026805, Aco029280, Aco002681, Aco030517, Aco006668, Aco008978, Aco002113, Aco007433, Aco012256,
Aco022392, Aco004610, Aco017075, Aco004565, Aco029854, Aco017480, Aco017969, Aco008492, Aco015338, Aco007869, Aco006529, Aco005703, Aco004852, Aco019382, Aco021975, Aco005781, Aco008878, Aco010198, Aco024704, Aco017025, Aco029430, Aco025024, Aco003999, Aco007064, Aco004073,
Aco003970, Aco008989, Aco014052, Aco013192, Aco013273, Aco014357, Aco000946, Aco018593, Aco014841, Aco030764, Aco004961, Aco018714, Aco008318, Aco010332, Aco004459, Aco016928, Aco004322, Aco021980, Aco026549, Aco030845, Aco008030, Aco027747, Aco009203, Aco017933, Aco012550,
Aco018996, Aco003730, Aco000726, Aco026080, Aco012487, Aco000669, Aco023039, Aco019947, Aco024853, Aco025834, Aco012712, Aco025497

Regulon: Aco020330 targets
